LPS lipid A biosynthesis in Parafannyhessea umbonata

Class: Bacterial outer membrane biogenesis. Proteins placed by automatic annotation (unreviewed entries).

Member: UDP-N-acetylglucosamine diphosphorylase (EC 2.7.7.23); glucosamine-1-phosphate N-acetyltransferase (EC 2.3.1.157). Genes: glmU (SAMN04487824_12411, A0A1G6MQ95)
  N-acetyl-alpha-D-glucosamine 1-phosphate + UTP + H(+) = UDP-N-acetyl-alpha-D-glucosamine + diphosphate [RHEA:13509]
  alpha-D-glucosamine 1-phosphate + acetyl-CoA = N-acetyl-alpha-D-glucosamine 1-phosphate + CoA + H(+) [RHEA:13725]
